Target: Timm10b
Organism: Mus musculus (translated from human by orthology)
Identifier: Q9WV96
Protein name: Mitochondrial import inner membrane translocase subunit Tim10 B

Regulation collected from pathway and interaction resources:
- E2f4 (Transcription factor E2F4) regulates transcription of Timm10b [HTRIdb; PMID 17531812]
- Binding partners, no direction known: Timm10 [HINT, SPIKE; PMID 14726512, 32901109, 33961781, 17145710]; Timm9 [HINT, SPIKE; PMID 14726512, 32901109, 17145710]